Organism: Silvanigrella aquatica MWH-Nonnen-W8red, genome GCF_001907975.1 (Bdellovibrionota); 6 of 9 orthologous groups of one pathway present.

- SecA, Preprotein translocase subunit SecA (COG0653): AXG55_RS09810 (WP_148697945.1, 840 aa)
- SecE, Preprotein translocase subunit SecE (COG0690): AXG55_RS02560 (WP_148696576.1, 138 aa)
- SecY, Preprotein translocase subunit SecY (COG0201): AXG55_RS11515 (WP_233231184.1, 423 aa)
- Srp, Signal recognition particle GTPase Srp/Ffh (COG0541): AXG55_RS03120 (WP_148696679.1, 537 aa)
- FtsY, Signal recognition particle GTPase FtsY (COG0552): AXG55_RS10245 (WP_148698029.1, 408 aa)
- YidC, Membrane protein insertase Oxa1/YidC/SpoIIIJ (COG0706): AXG55_RS08540 (WP_148697705.1, 566 aa)
Not found in this genome: SecB (COG1952), SecG (COG1314), Oxa1 (COG1422)

Pathway or system: Sec pathway.
